Organism: Trochodendron aralioides
Source: MapMan bin assignment (PLAZA 5.0)

Genes assigned to this bin (2):
- TAR374G0357
- TAR622G1416

MapMan bin: Nutrient uptake > sulfur assimilation > sulfite detoxification > sulfite oxidase
Identifier: 25.2.2.1
Parent bin: Nutrient uptake > sulfur assimilation > sulfite detoxification
